One subsystem of EMBL GEMs Lutibaculum baratangense AMV1, a genome-scale metabolic model of Lutibaculum baratangense AMV1: 4 reactions and 6 genes.
The model file names no subsystems; reactions are grouped by the subsystem or pathway that their identifiers have in BiGG, VMH, KEGG or MetaCyc, so a group may be only a fragment of its pathway.

- FAD + Glycerol 3-phosphate → Dihydroxyacetone phosphate + FADH2 in the cytosol. Glycerol-3-phosphate dehydrogenase (FAD) (EC 1.1.99.5), encoded by WP_023432373.1 or WP_040486086.1.
- Myo-Inositol + NAD+ → H+ + NADH + 2-Inosose in the cytosol. Inositol 2-dehydrogenase (EC 1.1.1.18), encoded by WP_023433232.1 or WP_040486172.1.
- Acetoacetate + Succinyl-CoA → Acetoacetyl-CoA + Succinate in the cytosol. 3-oxoacid CoA-transferase (Succinyl-CoA: acetoacetate) (EC 2.8.3.5), encoded by WP_023432924.1.
- ATP + Phosphate + Pyruvate → AMP + H+ + Phosphoenolpyruvate + Diphosphate in the cytosol. Pyruvate,phosphate dikinase. (EC 2.7.9.1), encoded by WP_023432225.1.

Subsystem: Central Metabolism